Organism: Lactuca sativa
Source: MapMan bin assignment (PLAZA 5.0)

Factor (2):
Lsat_1_v5_gn_5_21720, Lsat_1_v5_gn_6_118341

MapMan bin: Chromatin organisation > nucleosome remodeling > other chromatin remodeling activities > SMARCAL1-like group
Identifier: 12.4.8.4
Parent bin: Chromatin organisation > nucleosome remodeling > other chromatin remodeling activities
Child terms with annotated genes: Chromatin organisation > nucleosome remodeling > other chromatin remodeling activities > SMARCAL1-like group > chromatin remodeling factor (SMARCAL1) (2)
